Exchange and demand reactions in Tanticharoenia sakaeratensis NBRC 103193
Subsystem of EMBL GEMs Tanticharoenia sakaeratensis NBRC 103193, a genome-scale metabolic model of Tanticharoenia sakaeratensis NBRC 103193. It holds 179 reactions.

Boundary reactions, extracellular space, both ways: D-Glucose; H2O; H+; 2-Phosphoglycolate; D-Glycerate 2-phosphate; 3,4-Dihydroxybenzoate; L-Leucine; 3-Hydroxypropanoate; L-alanine-D-glutamate-meso-2,6-diaminoheptanedioate; 3-Phospho-D-glycerate; 4-Aminobenzoate; 4-Hydroxybenzoate; 4-Hydroxy-L-threonine; Chloride; L-alanine-D-glutamate-meso-2,6-diaminoheptanedioate-D-alanine; 5-Dehydro-D-gluconate; 5-Methylthio-D-ribose; Dextrin; L-Arabinose; L Arabinitol; 4-Aminobutanoate; Acetaldehyde; Acetate; Cis-Aconitate; Phosphate; Riboflavin; Adenosine; Inosine; Ammonium; Adenine; 2-Oxoglutarate; D-Alanyl-D-alanine; L-Cysteine; D-Alanine; L-Arginine; Allantoin; Cys-Gly; N-Acetyl-D-glucosamine(anhydrous)N-Acetylmuramic acid; D Arabinose; Fe3+; L-Lysine; L-Phenylalanine; Arsenite; Arsenate; Potassium; L-Proline; Beta-Alanine; Cellobiose; Methanol; Butanesulfonate; Butanesulfonate; Butyrate (n-C4:0); Benzoate; Calcium; Citrate; Magnesium; Mn2+; Co2+; Zinc; Formate; CO2; Coenzyme A; Cytosine; Cu2+; Cu+; O2; L-Glutamate; Cytidine; Deoxyadenosine; Deoxycytidine; 2-Dehydro-3-deoxy-D-gluconate; Deoxyribose; Deoxyuridine; 1-deoxy-D-xylulose; D-Galacturonate; Ethanolamine; Ethanesulfonate; Ethanesulfonate; Ethanol; H2; Fe2+; Enterochelin; Fe-enterobactin; Formamide; L-Fucose; Sn-Glycero-3-phosphoethanolamine; D-Galactose; Beta D-Galactose; Reduced glutathione; D-Gluconate; D Gluconate; D-Glucuronate; D-Glyceraldehyde; Glycolate; Glycerol; 4-Amino-4-deoxy-L-arabinose modified core oligosaccharide lipid A (G. metallireducens, variant 2); Guanosine; Guanine; L-gulonate; Hydrogen sulfide; 3-hydroxycinnamic acid; Hexanesulfonate; L-Histidine; 4-Hydroxyphenylacetate; 3-(3-hydroxy-phenyl)propionate; Hypoxanthine; Hexanoate (n-C6:0); Taurine; Isocitrate; L-Idonate; L-Isoleucine; Indole; Isethionic acid; Isethionate; KDO(2)-lipid IV(A); L-Lactate; Maltoheptaose; D-Mannose; Two linked disacharide pentapeptide murein units (uncrosslinked, middle of chain); Two disacharide linked murein units, pentapeptide crosslinked tetrapeptide (A2pm->D-ala) (middle of chain); Three disacharide linked murein units (pentapeptide crosslinked tetrapeptide (A2pm->D-ala) tetrapeptide corsslinked tetrapeptide (A2pm->D-ala)) (middle of chain); Two disacharide linked murein units, tetrapeptide corsslinked tetrapeptide (A2pm->D-ala) (middle of chain); Three disacharide linked murein units (tetrapeptide crosslinked tetrapeptide (A2pm->D-ala) & tetrapeptide corsslinked tetrapeptide (A2pm->D-ala)) (middle of chain); Two linked disacharide pentapeptide and tetrapeptide murein units (uncrosslinked, middle of chain); Two linked disacharide tetrapeptide murein units (uncrosslinked, middle of chain); Two linked disacharide tetrapeptide and tripeptide murein units (uncrosslinked, middle of chain); Two linked disacharide pentapeptide and tripeptide murein units (uncrosslinked, middle of chain); Melibiose; Molybdate; Undecaprenyl diphosphate; Methanesulfonate; NMN; Nitrite; N Ribosylnicotinamide C11H15N2O5; Nitrate; Nitric oxide; Uridine; Oxaloacetate; Undecaprenyl diphosphate galactose-rhamnose-mannose-abequose-acetyl; Phenylacetic acid; (R)-Pantothenate; Propionate (n-C3:0); Putrescine; Pyridoxamine; Pyruvate; Quinate; Sulfate; L-Valine; Raffinose; Ribitol.
Boundary reactions, extracellular space, both ways: Spermidine; Urea; D-Ribose; Salmochelin-S4-Fe-III; Salmochelin-S4; D-Sorbitol; Shikimate; Sulfite; Sulfur; Sucrose; Sulfoacetate; Sulfoacetate; Tetrathionate; Thymidine; Toluene; Trehalose; Thiosulfate; Undecaprenyl phosphate; Uracil; Vanillate; Xanthosine; D-Xylose.
Boundary reactions, cytosol, leaves the system: P-Cresol; 4-Hydroxy-benzyl alcohol; 5'-deoxyribose; Heme O; Lipoate (protein bound); Molybdate; Siroheme.